Pathway: Galactose metabolism - Methylacidiphilum caldifontis
KEGG pathway mcao00052
Organism: Methylacidiphilum caldifontis (Prokaryotes > Bacteria > Verrucomicrobiota > Methylacidiphilum)
Derived from the reference map by orthology, which does not show that the pathway is active here.
Class: Metabolism > Carbohydrate metabolism

[Galactose degradation, Leloir pathway, galactose => alpha-D-glucose-1P (module M00632, partly present)]
Step 1: D-Galactose => alpha-D-Galactose. Reaction R10619. No gene is listed for this step.
Step 2: alpha-D-Galactose => alpha-D-Galactose 1-phosphate. Reaction R01092. No gene is listed for this step.
Step 3: alpha-D-Galactose 1-phosphate + UDP-glucose <=> UDP-alpha-D-galactose + D-Glucose 1-phosphate. UDP-glucose + alpha-D-Galactose 1-phosphate <=> D-Glucose 1-phosphate + UDP-alpha-D-galactose (R00955, EC 2.7.7.12). Catalysed by UDPglucose--hexose-1-phosphate uridylyltransferase: IT6_04470.
Step 4: UDP-alpha-D-galactose <=> UDP-glucose. UDP-glucose <=> UDP-alpha-D-galactose (R00291, EC 5.1.3.2). Catalysed by UDP-glucose 4-epimerase: galE (IT6_08225).

[Further reactions]
* D-Tagatose 6-phosphate <=> D-Tagatose 1,6-bisphosphate. D-Tagatose 6-phosphate + ATP <=> D-Tagatose 1,6-bisphosphate + ADP (R03236, EC 2.7.1.11). Catalysed by ATP-dependent phosphofructokinase / diphosphate-dependent phosphofructokinase: IT6_05175.
* alpha-D-Glucose <=> alpha-D-Glucose 6-phosphate. ATP + alpha-D-Glucose <=> ADP + alpha-D-Glucose 6-phosphate (R01786, EC 2.7.1.2). Catalysed by glucokinase: glk (IT6_04800).
* D-Glucose 1-phosphate <=> alpha-D-Glucose 6-phosphate (R00959, EC 5.4.2.2). Catalysed by phosphoglucomutase: IT6_05195.
